Polypeptide chain elongation in Epilithonimonas hungarica

Class: Protein biosynthesis. Proteins placed by automatic annotation (unreviewed entries).

Other members. Genes: efp (SAMN05421825_1684, A0A1G7MAI1)
